Pentose phosphate pathway - Chitinophaga oryzae
KEGG pathway coy00030
Organism: Chitinophaga oryzae (Prokaryotes > Bacteria > Bacteroidota > Chitinophaga)
Projected from a reference pathway through KEGG orthologs, so not all of it need apply to this organism.
Class: Metabolism > Carbohydrate metabolism

Pentose phosphate pathway (Pentose phosphate cycle) (module M00004, complete in this genome)
(1) beta-D-Glucose 6-phosphate => D-Glucono-1,5-lactone 6-phosphate. beta-D-Glucose 6-phosphate + NADP+ <=> D-Glucono-1,5-lactone 6-phosphate + NADPH + H+ (R02736, EC 1.1.1.363, 1.1.1.49). Catalysed by glucose-6-phosphate 1-dehydrogenase: zwf (HF329_17885), zwf (HF329_21755). Alternatively: beta-D-Glucose 6-phosphate + NAD+ <=> D-Glucono-1,5-lactone 6-phosphate + NADH + H+ (R10907, EC 1.1.1.363). Catalysed by glucose-6-phosphate 1-dehydrogenase: zwf.
(2) D-Glucono-1,5-lactone 6-phosphate => 6-Phospho-D-gluconate. D-Glucono-1,5-lactone 6-phosphate + H2O <=> 6-Phospho-D-gluconate (R02035, EC 3.1.1.31). Catalysed by 6-phosphogluconolactonase: pgl (HF329_21750).
(3) 6-Phospho-D-gluconate => D-Ribulose 5-phosphate. 6-Phospho-D-gluconate + NADP+ <=> D-Ribulose 5-phosphate + CO2 + NADPH + H+ (R01528, EC 1.1.1.44). Catalysed by 6-phosphogluconate dehydrogenase: gndA (HF329_21760). Alternatively: 6-Phospho-D-gluconate + NAD+ <=> D-Ribulose 5-phosphate + CO2 + NADH + H+ (R10221, EC 1.1.1.343). Catalysed by 6-phosphogluconate dehydrogenase: gndA.
(4) D-Ribulose 5-phosphate <=> D-Xylulose 5-phosphate (R01529, EC 5.1.3.1). Catalysed by ribulose-phosphate 3-epimerase: HF329_02510.
(5) From the product of step 3: D-Ribulose 5-phosphate <=> D-Ribose 5-phosphate. D-Ribose 5-phosphate <=> D-Ribulose 5-phosphate (R01056, EC 5.3.1.6). Catalysed by ribose 5-phosphate isomerase A: rpiA (HF329_14080), rpiA (HF329_18115); ribose 5-phosphate isomerase B: rpiB (HF329_23965).
(6) D-Ribose 5-phosphate + D-Xylulose 5-phosphate <=> Sedoheptulose 7-phosphate + D-Glyceraldehyde 3-phosphate. Sedoheptulose 7-phosphate + D-Glyceraldehyde 3-phosphate <=> D-Ribose 5-phosphate + D-Xylulose 5-phosphate (R01641, EC 2.2.1.1). Catalysed by transketolase: tkt (HF329_17930), HF329_27255, HF329_28245.
(7) Sedoheptulose 7-phosphate + D-Glyceraldehyde 3-phosphate <=> D-Erythrose 4-phosphate + D-Fructose 6-phosphate (R08575, EC 2.2.1.2). Catalysed by transaldolase: fsa (HF329_20525).
(8) D-Erythrose 4-phosphate + D-Xylulose 5-phosphate <=> D-Fructose 6-phosphate + D-Glyceraldehyde 3-phosphate. D-Fructose 6-phosphate + D-Glyceraldehyde 3-phosphate <=> D-Erythrose 4-phosphate + D-Xylulose 5-phosphate (R01067, EC 2.2.1.1). Catalysed by transketolase: tkt, HF329_27255, HF329_28245.
(9) D-Fructose 6-phosphate <=> alpha-D-Glucose 6-phosphate. alpha-D-Glucose 6-phosphate <=> D-Fructose 6-phosphate (R13199, EC 5.3.1.9). Catalysed by glucose-6-phosphate isomerase: pgi (HF329_07825).
(10) alpha-D-Glucose 6-phosphate <=> beta-D-Glucose 6-phosphate (R02739, EC 5.3.1.9). Catalysed by glucose-6-phosphate isomerase: pgi.

Formaldehyde assimilation, ribulose monophosphate pathway (module M00345, partly present)
(1) D-Ribulose 5-phosphate + Formaldehyde <=> D-arabino-Hex-3-ulose 6-phosphate. Reaction R05338. No gene is listed for this step.
(2) D-arabino-Hex-3-ulose 6-phosphate <=> D-Fructose 6-phosphate. Reaction R05339. No gene is listed for this step.
(3) D-Fructose 6-phosphate => D-Fructose 1,6-bisphosphate. ATP + D-Fructose 6-phosphate <=> ADP + D-Fructose 1,6-bisphosphate (R00756, EC 2.7.1.11). Catalysed by 6-phosphofructokinase 1: pfkA (HF329_33440); 6-phosphofructokinase 2: HF329_04545.
(4) D-Fructose 1,6-bisphosphate <=> D-Glyceraldehyde 3-phosphate. D-Fructose 1,6-bisphosphate <=> Glycerone phosphate + D-Glyceraldehyde 3-phosphate (R01068, EC 4.1.2.13). Catalysed by fructose-bisphosphate aldolase, class II: HF329_04575, fbaA (HF329_06735); fructose-bisphosphate aldolase, class I: HF329_15250.

Further reactions
2-Dehydro-3-deoxy-6-phospho-D-gluconate <=> D-Glyceraldehyde 3-phosphate + Pyruvate (R05605, EC 4.1.2.14). Catalysed by 2-dehydro-3-deoxyphosphogluconate aldolase / (4S)-4-hydroxy-2-oxoglutarate aldolase: HF329_30580.
D-Ribose 5-phosphate <=> 5-Phospho-alpha-D-ribose 1-diphosphate. ATP + D-Ribose 5-phosphate <=> AMP + 5-Phospho-alpha-D-ribose 1-diphosphate (R01049, EC 2.7.6.1). Catalysed by ribose-phosphate pyrophosphokinase: HF329_21460, HF329_27400.
2-Dehydro-3-deoxy-D-gluconate => 2-Dehydro-3-deoxy-6-phospho-D-gluconate. ATP + 2-Dehydro-3-deoxy-D-gluconate <=> ADP + 2-Dehydro-3-deoxy-6-phospho-D-gluconate (R01541, EC 2.7.1.45). Catalysed by 2-dehydro-3-deoxygluconokinase: HF329_14620, HF329_30575.
D-Fructose 1,6-bisphosphate => D-Fructose 6-phosphate. D-Fructose 1,6-bisphosphate + H2O <=> D-Fructose 6-phosphate + Orthophosphate (R00762, EC 3.1.3.11). Catalysed by fructose-1,6-bisphosphatase I: fbp (HF329_02665).
alpha-D-Glucose 6-phosphate <=> beta-D-Fructose 6-phosphate (R02740, EC 5.3.1.9). Catalysed by glucose-6-phosphate isomerase: pgi.
D-Gluconic acid => 6-Phospho-D-gluconate. ATP + D-Gluconic acid <=> ADP + 6-Phospho-D-gluconate (R01737, EC 2.7.1.12). Catalysed by gluconokinase: HF329_24970.
D-Glycerate => 2-Phospho-D-glycerate. D-Glycerate + ATP <=> 2-Phospho-D-glycerate + ADP (R08572, EC 2.7.1.165). Catalysed by glycerate 2-kinase: HF329_21600.
alpha-D-Ribose 1-phosphate <=> D-Ribose 5-phosphate (R01057, EC 5.4.2.2). Catalysed by phosphoglucomutase: HF329_01125.
2-Deoxy-D-ribose 5-phosphate <=> D-Glyceraldehyde 3-phosphate. 2-Deoxy-D-ribose 5-phosphate <=> D-Glyceraldehyde 3-phosphate + Acetaldehyde (R01066, EC 4.1.2.4). Catalysed by deoxyribose-phosphate aldolase: deoC (HF329_28470).

Modules complete in this genome
Pentose phosphate pathway (Pentose phosphate cycle) (M00004)
PRPP biosynthesis, ribose-5P => PRPP (M00005)
Pentose phosphate pathway, oxidative phase, glucose-6P => ribulose-5P (M00006)
Pentose phosphate pathway, non-oxidative phase, fructose-6P => ribose-5P (M00007)
Galacturonate degradation, bacteria, galacturonate => pyruvate + glyceraldehyde-3P (M00631)
